TRNA-queuosine biosynthesis in Rheinheimera mesophila

Class: tRNA modification. Proteins placed by automatic annotation (unreviewed entries).

Member: preQ1 synthase (EC 1.7.1.13). Genes: queF (EIK76_04695, A0A3P3QQQ7)
  7-aminomethyl-7-carbaguanine + 2 NADP(+) = 7-cyano-7-carbaguanine + 2 NADPH + 3 H(+) [RHEA:13409]
Member: tRNA-guanosine(34) preQ1 transglycosylase (EC 2.4.2.29). Genes: tgt (EIK76_09350, A0A3P3QL49)
  7-aminomethyl-7-carbaguanine + guanosine(34) in tRNA = 7-aminomethyl-7-carbaguanosine(34) in tRNA + guanine [RHEA:24104]
Member: S-adenosylmethionine:tRNA ribosyltransferase-isomerase (EC 2.4.99.17). Genes: queA (EIK76_09355, A0A3P3QIT4)
  7-aminomethyl-7-carbaguanosine(34) in tRNA + S-adenosyl-L-methionine = epoxyqueuosine(34) in tRNA + adenine + L-methionine + 2 H(+) [RHEA:32155]
Member: epoxyqueuosine reductase (EC 1.17.99.6). Genes: queG (EIK76_07040, A0A3P3QRB0)
  epoxyqueuosine(34) in tRNA + AH2 = queuosine(34) in tRNA + A + H2O [RHEA:32159]
